MapMan bin: Protein translocation > nucleus > nucleocytoplasmic transport > nuclear pore complex (NPC) > central subcomplex > nucleoporin (NUP35)
Species: Saccharum spontaneum
Database: MapMan bin assignment (PLAZA 5.0)
Identifier: 23.5.1.1.6.5
Parent bin: Protein translocation > nucleus > nucleocytoplasmic transport > nuclear pore complex (NPC) > central subcomplex

Genes assigned to this bin (7):
Sspon.03G0023370-1A Sspon.03G0023370-2B Sspon.03G0023370-3C Sspon.07G0004030-1A Sspon.07G0004030-2B Sspon.07G0004030-3D Sspon.07G0030360-1C
